Protoporphyrin-IX biosynthesis in Psychrobacter nivimaris

Class: Porphyrin-containing compound metabolism. Proteins placed by automatic annotation (unreviewed entries).

Sub-pathway: 5-aminolevulinate from L-glutamyl-tRNA(Glu)
Step 1 of 2: glutamyl-tRNA reductase (EC 1.2.1.70). Genes: hemA (FQV37_1294, A0A6N7BWU4)
  (S)-4-amino-5-oxopentanoate + tRNA(Glu) + NADP(+) = L-glutamyl-tRNA(Glu) + NADPH + H(+) [RHEA:12344]
Step 2 of 2: glutamate-1-semialdehyde 2,1-aminomutase (EC 5.4.3.8). Genes: hemL (FQV37_1317, A0A6N7BYS3)
  (S)-4-amino-5-oxopentanoate = 5-aminolevulinate [RHEA:14265]

Sub-pathway: coproporphyrinogen-III from 5-aminolevulinate
Step 1 of 4: porphobilinogen synthase (EC 4.2.1.24). Genes: FQV37_12 (A0A6N7C0I3)
  2 5-aminolevulinate = porphobilinogen + 2 H2O + H(+) [RHEA:24064]
Step 2 of 4: hydroxymethylbilane synthase (EC 2.5.1.61). Genes: hemC (FQV37_2807, A0A6N7C1S9)
  4 porphobilinogen + H2O = hydroxymethylbilane + 4 NH4(+) [RHEA:13185]
Step 4 of 4: uroporphyrinogen decarboxylase (EC 4.1.1.37). Genes: hemE (FQV37_1476, A0A6N7BW87)
  uroporphyrinogen III + 4 H(+) = coproporphyrinogen III + 4 CO2 [RHEA:19865]

Sub-pathway: protoporphyrinogen-IX from coproporphyrinogen-III (AdoMet route)
Step 1 of 1: coproporphyrinogen dehydrogenase (EC 1.3.98.3). Genes: FQV37_1344 (A0A6N7BYI3)
  coproporphyrinogen III + 2 S-adenosyl-L-methionine = protoporphyrinogen IX + 2 5'-deoxyadenosine + 2 L-methionine + 2 CO2 [RHEA:15425]

Sub-pathway: protoporphyrinogen-IX from coproporphyrinogen-III (O2 route)
Step 1 of 1: coproporphyrinogen oxidase (EC 1.3.3.3). Genes: hemF (FQV37_2372, A0A6N7C4Y3)
  coproporphyrinogen III + O2 + 2 H(+) = protoporphyrinogen IX + 2 CO2 + 2 H2O [RHEA:18257]

Sub-pathway: protoporphyrin-IX from protoporphyrinogen-IX
Step 1 of 1. Genes: FQV37_2031 (A0A6N7BX44)
  protoporphyrinogen IX + 3 A = protoporphyrin IX + 3 AH2 [RHEA:62000]
